Organism: Coprinopsis cinerea okayama7#130. Proteins placed by automatic annotation (unreviewed entries).

Member: ribonucleoside-diphosphate reductase (EC 1.17.4.1). Genes: CC1G_03383 (A8NR17)
  a 2'-deoxyribonucleoside 5'-diphosphate + [thioredoxin]-disulfide + H2O = a ribonucleoside 5'-diphosphate + [thioredoxin]-dithiol [RHEA:23252]

Pathway: DNA replication (genetic information processing) in Coprinopsis cinerea okayama7#130.
